Carbamoyl phosphate degradation in Anaerosolibacter carboniphilus

Class: Metabolic intermediate metabolism. Proteins placed by automatic annotation (unreviewed entries).

Sub-pathway: CO(2) and NH(3) from carbamoyl phosphate
Step 1 of 1: carbamate kinase (EC 2.7.2.2). Genes: HNQ80_001655 (A0A841KQ11), HNQ80_003002 (A0A841KU15)
  hydrogencarbonate + NH4(+) + ATP = carbamoyl phosphate + ADP + H2O + H(+) [RHEA:10152]
